Organism: Cyanidioschyzon merolae
Source: MapMan bin assignment (Mercator4 X4, Ensembl Plants 39)

ATPase subunits (6):
CYME_CMF078C, CYME_CMP294C, CYME_CMI156C, CYME_CMC114C, CYME_CMJ186C, CYME_CMK294C

Non-ATPase subunits (13):
CML003C, CMQ003C, CYME_CMC013C, CYME_CMG093C, CYME_CMG170C, CYME_CMJ011C, CYME_CML133C, CYME_CMO235C, CYME_CMP340C, CYME_CMQ283C, CYME_CMQ395C, CYME_CMS045C, CYME_CMT431C

MapMan bin: Protein degradation > 26S proteasome > regulatory particle
Identifier: 19.2.2
Parent bin: Protein degradation > 26S proteasome
Child terms with annotated genes: Protein degradation > 26S proteasome > regulatory particle > ATPase subunits (6); Protein degradation > 26S proteasome > regulatory particle > non-ATPase subunits (13)
